Organism: Shewanella mangrovi. Proteins placed by automatic annotation (unreviewed entries).

Sub-pathway: D-glyceraldehyde 3-phosphate and glycerone phosphate from D-glucose
Step 2 of 4: glucose-6-phosphate isomerase (EC 5.3.1.9). Genes: pgi (HR45_15770, A0A094JBE7)
  alpha-D-glucose 6-phosphate = beta-D-fructose 6-phosphate [RHEA:11816]
Step 4 of 4: fructose-bisphosphate aldolase (EC 4.1.2.13). Genes: HR45_10295 (A0A094JYC7)
  beta-D-fructose 1,6-bisphosphate = D-glyceraldehyde 3-phosphate + dihydroxyacetone phosphate [RHEA:14729]

Sub-pathway: D-glyceraldehyde 3-phosphate from glycerone phosphate
Step 1 of 1: triose-phosphate isomerase (EC 5.3.1.1). Genes: tpiA (HR45_13035, A0A094LP99)
  D-glyceraldehyde 3-phosphate = dihydroxyacetone phosphate [RHEA:18585]

Sub-pathway: pyruvate from D-glyceraldehyde 3-phosphate
Step 2 of 5: phosphoglycerate kinase (EC 2.7.2.3). Genes: pgk (HR45_10300, A0A094JDX1)
  (2R)-3-phosphoglycerate + ATP = (2R)-3-phospho-glyceroyl phosphate + ADP [RHEA:14801]
Step 3 of 5: phosphoglycerate mutase (2,3-diphosphoglycerate-dependent) (EC 5.4.2.11); phosphoglycerate mutase (2,3-diphosphoglycerate-independent) (EC 5.4.2.12). Genes: gpmI (HR45_08900, A0A094JHN1)
  (2R)-2-phosphoglycerate = (2R)-3-phosphoglycerate [RHEA:15901]
Step 4 of 5: phosphopyruvate hydratase (EC 4.2.1.11). Genes: eno (HR45_07050, A0A094JE79)
  (2R)-2-phosphoglycerate = phosphoenolpyruvate + H2O [RHEA:10164]
Step 5 of 5: pyruvate kinase (EC 2.7.1.40). Genes: HR45_11825 (A0A094JH42)
  pyruvate + ATP = phosphoenolpyruvate + ADP + H(+) [RHEA:18157]

Pathway: glycolysis (carbohydrate degradation) in Shewanella mangrovi.
